N(7)-methylguanine-tRNA biosynthesis in Kiloniella spongiae

Class: tRNA modification. Proteins placed by automatic annotation (unreviewed entries).

Member: tRNA (guanine(46)-N(7))-methyltransferase (EC 2.1.1.33). Genes: trmB (WH96_11030, A0A0H2MEL3)
  guanosine(46) in tRNA + S-adenosyl-L-methionine = N(7)-methylguanosine(46) in tRNA + S-adenosyl-L-homocysteine [RHEA:42708]
